GMP biosynthesis via salvage pathway in Roseobacter litoralis Och 149

Class: Purine metabolism. Proteins placed by automatic annotation (unreviewed entries).

Sub-pathway: GMP from guanine
Step 1 of 1: hypoxanthine phosphoribosyltransferase (EC 2.4.2.8); xanthine phosphoribosyltransferase (EC 2.4.2.22). Genes: gpt (RLO149_c024230, F7ZC05)
  IMP + diphosphate = hypoxanthine + 5-phospho-alpha-D-ribose 1-diphosphate [RHEA:17973]
  GMP + diphosphate = guanine + 5-phospho-alpha-D-ribose 1-diphosphate [RHEA:25424]
  XMP + diphosphate = xanthine + 5-phospho-alpha-D-ribose 1-diphosphate [RHEA:10800]
